Glycerophospholipid metabolism in Treponema rectale

Class: Membrane lipid metabolism. Proteins placed by automatic annotation (unreviewed entries).

Member: glycerol-3-phosphate dehydrogenase [NAD(P)(+)] (EC 1.1.1.94); glycerol-3-phosphate dehydrogenase (NAD(+)) (EC 1.1.1.8). Genes: gpsA (HNP77_001892, A0A840SFJ0)
  sn-glycerol 3-phosphate + NAD(+) = dihydroxyacetone phosphate + NADH + H(+) [RHEA:11092]
  sn-glycerol 3-phosphate + NADP(+) = dihydroxyacetone phosphate + NADPH + H(+) [RHEA:11096]
